ecModel_batch (Yeast-Species-GEMs, ec_Saccharomyces_eubayanus_GEM): Pentose and glucuronate interconversions
Organism: Saccharomyces eubayanus
21 reactions and 13 genes.

reaction | equation | compartment | EC | gene rule | PMID
alcohol dehydrogenase (glycerol, NADP) | D-glyceraldehyde + H+ + NADPH => glycerol + NADP(+) | cytoplasm | 1.1.1.-, 1.1.1.21 | YPR1 [YDR368W] or GRE3 [A0A0L8RIB1_SACEU] | -
aldehyde dehydrogenase (2-methylbutanol, NADP) | 2-methylbutanal + H+ + NADPH => 2-methylbutanol + NADP(+) | cytoplasm | 1.1.1.-, 1.1.1.2 | ADH7 [A0A0L8RDZ0_SACEU] or YPR1 [YDR368W] or ADH6 [YMR318C] | -
aldehyde dehydrogenase (2-phenylethanol, NADP) | H+ + NADPH + phenylacetaldehyde => 2-phenylethanol + NADP(+) | cytoplasm | 1.1.1.2 | ADH7 [A0A0L8RDZ0_SACEU] or ADH6 [YMR318C] | -
aldehyde dehydrogenase (isoamyl alcohol, NADP) | 3-methylbutanal + H+ + NADPH => isoamylol + NADP(+) | cytoplasm | 1.1.1.2 | ADH7 [A0A0L8RDZ0_SACEU] or ADH6 [YMR318C] | -
aldehyde dehydrogenase (isobutyl alcohol, NADP) | H+ + isobutyraldehyde + NADPH => isobutanol + NADP(+) | cytoplasm | 1.1.1.2 | ADH7 [A0A0L8RDZ0_SACEU] or ADH6 [YMR318C] | -
arabinose reductase | H+ + L-arabinose + NADPH => L-arabinitol + NADP(+) | cytoplasm | 1.1.1.-, 1.1.1.21 | GRE3 [A0A0L8RIB1_SACEU] | -
D-sorbitol dehydrogenase (D-fructose producing) | D-glucitol + NAD => D-fructose + H+ + NADH | cytoplasm | 1.1.1.14 | SOR2 [YDL246C] or SOR1 [A0A0L8RHV1_SACEU] | -
endopolygalacturonase | H2O + pectin => D-galacturonate | extracellular | 3.2.1.15 | A0A0L8RKM2_SACEU or A0A0L8RKM2_SACEU | -
L-lactaldehyde:NADP+ 1-oxidoreductase | H+ + methylglyoxal + NADPH => (S)-lactaldehyde + NADP(+) | cytoplasm | 1.1.1.-, 1.1.1.21, 1.1.1.265, 1.1.1.283 | GRE3 [A0A0L8RIB1_SACEU] or GRE2 [YOL151W] | -
L-sorbitol dehydrogenase (L-sorbose-producing) | L-glucitol + NAD => H+ + L-sorbose + NADH | cytoplasm | 1.1.1.14 | SOR1 [A0A0L8RHV1_SACEU] | -
xylose reductase | D-xylose + H+ + NADPH => NADP(+) + xylitol | cytoplasm | 1.1.1.-, 1.1.1.21 | GRE3 [A0A0L8RIB1_SACEU] | -
xylitol dehydrogenase (D-xyulose-forming) | NAD + xylitol => D-xylulose + H+ + NADH | cytoplasm | 1.1.1.9 | XYL2 [YLR070C] | -
xylulokinase | ATP + D-xylulose => ADP + D-xylulose 5-phosphate + H+ | cytoplasm | 2.7.1.17 | XKS1 [A0A0L8RJT1_SACEU] | -
ribulose 5-phosphate 3-epimerase (reversible) (No1) | D-xylulose 5-phosphate + 2.1368e-07 prot_A0A0L8RGC0 => D-ribulose 5-phosphate | cytoplasm | - | RPE1 [A0A0L8RGC0_SACEU] | -
ribulose 5-phosphate 3-epimerase (No1) | D-ribulose 5-phosphate + 2.1368e-07 prot_A0A0L8RGC0 => D-xylulose 5-phosphate | cytoplasm | - | RPE1 [A0A0L8RGC0_SACEU] | -
UTP-glucose-1-phosphate uridylyltransferase (arm) | D-glucose 1-phosphate + H+ + UTP => pmet_r_1084 | cytoplasm | - | YHL012W [A0A0L8RAR8_SACEU] or UGP1 [A0A0L8RFY6_SACEU] | -
UTP-glucose-1-phosphate uridylyltransferase (No1) | pmet_r_1084 + 6.9444e-06 prot_A0A0L8RAR8 => diphosphate + UDP-D-glucose | cytoplasm | - | YHL012W [A0A0L8RAR8_SACEU] | -
UTP-glucose-1-phosphate uridylyltransferase (reversible) (arm) | diphosphate + UDP-D-glucose => pmet_r_1084_REV | cytoplasm | - | YHL012W [A0A0L8RAR8_SACEU] or UGP1 [A0A0L8RFY6_SACEU] | -
UTP-glucose-1-phosphate uridylyltransferase (reversible) (No1) | 4.3745e-05 prot_A0A0L8RAR8 + pmet_r_1084_REV => D-glucose 1-phosphate + H+ + UTP | cytoplasm | - | YHL012W [A0A0L8RAR8_SACEU] | -
UTP-glucose-1-phosphate uridylyltransferase (reversible) (No2) | 4.3745e-05 prot_A0A0L8RFY6 + pmet_r_1084_REV => D-glucose 1-phosphate + H+ + UTP | cytoplasm | - | UGP1 [A0A0L8RFY6_SACEU] | -
UTP-glucose-1-phosphate uridylyltransferase (No2) | pmet_r_1084 + 6.9444e-06 prot_A0A0L8RFY6 => diphosphate + UDP-D-glucose | cytoplasm | - | UGP1 [A0A0L8RFY6_SACEU] | -

Genes: YPR1, GRE3, ADH7, ADH6, SOR2, SOR1, A0A0L8RKM2_SACEU, GRE2, XYL2, XKS1, RPE1, YHL012W, UGP1